One subsystem of 1359168.3 (emmamglass/ProbioticsAndWomensHealth), a genome-scale metabolic model of Orientia chuto str. Dubai: 11 reactions and 13 genes.
The model file names no subsystems; reactions are grouped by the subsystem or pathway that their identifiers have in BiGG, VMH, KEGG or MetaCyc, so a group may be only a fragment of its pathway.
Gene identifiers with a prefix, such as ots:OTBS_1845, appear to be sequence matches in KEGG and can belong to other species.

- L-Malate + NAD ⇌ Oxaloacetate + NADH + H+ in the cytosol. Malate Dehydrogenase (Nad) (EC 1.1.1.299, 1.1.1.37), encoded by ots:OTBS_1845.
- Citrate ⇌ H2O + cis-Aconitate in the cytosol. Aconitate Hydratase (EC 4.2.1.3, 4.2.1.4), encoded by hyf:DTO96_101282.
- cis-Aconitate + H2O ⇌ Isocitrate in the cytosol. Aconitate Hydratase, Cytoplasmic, Putative / Citrate Hydro-Lyase/Aconitase, Putative (EC 4.2.1.3), encoded by hyf:DTO96_101282.
- NADP + Isocitrate ⇌ NADPH + H+ + Oxalosuccinate in the cytosol. Isocitrate:Nadp+ Oxidoreductase (EC 1.1.1.42), encoded by ott:OTT_1639.
- Oxalosuccinate + H+ → CO2 + 2-Oxoglutarate in the cytosol. IDH (ambiguous) (EC 1.1.1.42, 4.1.1.-), encoded by ott:OTT_1639.
- TPP + 2-Oxoglutarate + H+ → 3-Carboxy-1-hydroxypropyl-ThPP + CO2 in the cytosol. 2-Oxoglutarate Dehydrogenase E1 Component, Putative / Oxoglutarate Decarboxylase, Putative / Alpha-Ketoglutaric Dehydrogenase, Putative (EC 1.2.4.2), encoded by ott:OTT_0628.
- 3-Carboxy-1-hydroxypropyl-ThPP + Enzyme N6-(lipoyl)lysine ⇌ S-Succinyldihydrolipoamide-E + TPP in the cytosol. 2-oxoglutarate dehydrogenase E1 component, putative / oxoglutarate decarboxylase, putative / alpha-ketoglutaric dehydrogenase, putative (EC 1.2.4.2), encoded by ott:OTT_0628.
- Succinyl-CoA + Dihydrolipoamide-E ⇌ S-Succinyldihydrolipoamide-E + CoA in the cytosol. 2-oxoacid dehydrogenase family protein (EC 2.3.1.61), encoded by ott:OTT_0629.
- Succinate + Q ⇌ Fumarate + QH2 in the cytosol. Complex_II (EC 1.3.5.1), encoded by ott:OTT_1955 or ott:OTT_1957 or ott:OTT_1956 or ots:OTBS_1699.
- L-Malate ⇌ H2O + Fumarate in the cytosol. Fumarate Hydratase (EC 4.2.1.2), encoded by ots:OTBS_0663 or ots:OTBS_0570.
- ATP + CoA + Succinate ⇌ ADP + Phosphate + Succinyl-CoA in the cytosol. Succinate Thiokinase (EC 6.2.1.5), encoded by ott:OTT_1348 or ots:OTBS_0151.

Subsystem: Citrate cycle (TCA cycle)